L-proline degradation into L-glutamate in Lentzea waywayandensis

Class: Amino-acid degradation. Proteins placed by automatic annotation (unreviewed entries).

Sub-pathway: L-glutamate from L-proline
Step 1 of 2: proline dehydrogenase (EC 1.5.5.2). Genes: SAMN04488564_106449 (A0A1I6EZ92), SAMN04488564_11983 (A0A1I6FHL5)
  L-proline + a quinone = (S)-1-pyrroline-5-carboxylate + a quinol + H(+) [RHEA:23784]
Step 2 of 2: L-glutamate gamma-semialdehyde dehydrogenase (EC 1.2.1.88). Genes: SAMN04488564_103388 (A0A1I6DXY7), SAMN04488564_106450 (A0A1I6EZ81)
  L-glutamate 5-semialdehyde + NAD(+) + H2O = L-glutamate + NADH + 2 H(+) [RHEA:30235]
